Murein Biosynthesis in Amphibacillus xylanus NBRC 15112
Subsystem of EMBL GEMs Amphibacillus xylanus NBRC 15112, a genome-scale metabolic model of Amphibacillus xylanus NBRC 15112. It holds 8 reactions and 5 genes.
The model file names no subsystems; reactions are grouped by the subsystem or pathway that their identifiers have in BiGG, VMH, KEGG or MetaCyc, so a group may be only a fragment of its pathway.

1. Murein D,D-carboxypeptidase (murein5p3p) (periplasm) (MDDCP5pp), EC 3.4.16.4
   H2O + Two linked disacharide pentapeptide and tripeptide murein units (uncrosslinked, middle of chain) -> D-Alanine + Two linked disacharide tetrapeptide and tripeptide murein units (uncrosslinked, middle of chain)  (periplasm)
   Genes: WP_015009949.1

2. Murein polymerizing transglycosylase (MPTG)
   2 Undecaprenyl-diphospho-N-acetylmuramoyl-(N-acetylglucosamine)-L-ala-D-glu-meso-2,6-diaminopimeloyl-D-ala-D-ala [cytosol] -> 2 H+ [cytosol] + 2 Undecaprenyl diphosphate [cytosol] + Two linked disacharide pentapeptide murein units (uncrosslinked, middle of chain) [periplasm]
   Genes: WP_015010321.1 or WP_015010791.1 or WP_081585429.1

3. Murein crosslinking transpeptidase 1A:(A2pm->D-ala) (periplasm) (MCTP1App)
   Two linked disacharide pentapeptide murein units (uncrosslinked, middle of chain) -> D-Alanine + Two disacharide linked murein units, pentapeptide crosslinked tetrapeptide (A2pm->D-ala) (middle of chain)  (periplasm)
   Genes: WP_015010629.1

4. Murein D,D-carboxypeptidase (murein5px4p) (periplasm) (MDDCP1pp), EC 3.4.16.4
   H2O + Two disacharide linked murein units, pentapeptide crosslinked tetrapeptide (A2pm->D-ala) (middle of chain) -> D-Alanine + Two disacharide linked murein units, tetrapeptide corsslinked tetrapeptide (A2pm->D-ala) (middle of chain)  (periplasm)
   Genes: WP_015009949.1

5. Murein crosslinking transpeptidase 1B:(A2pm->A2pm) (periplasm) (MCTP1Bpp)
   Two linked disacharide pentapeptide murein units (uncrosslinked, middle of chain) -> D-Alanyl-D-alanine + Two disacharide linked murein units, pentapeptide corsslinked tripeptide (A2pm->A2pm) (middle of chain)  (periplasm)
   Genes: WP_015010629.1

6. Murein D,D-carboxypeptidase (murein5p5p) (periplasm) (MDDCP3pp), EC 3.4.16.4
   H2O + Two linked disacharide pentapeptide murein units (uncrosslinked, middle of chain) -> D-Alanine + Two linked disacharide pentapeptide and tetrapeptide murein units (uncrosslinked, middle of chain)  (periplasm)
   Genes: WP_015009949.1

7. Murein D,D-carboxypeptidase (murein5p4p) (periplasm) (MDDCP4pp), EC 3.4.16.4
   H2O + Two linked disacharide pentapeptide and tetrapeptide murein units (uncrosslinked, middle of chain) -> D-Alanine + Two linked disacharide tetrapeptide murein units (uncrosslinked, middle of chain)  (periplasm)
   Genes: WP_015009949.1

8. Murein L,D-carboxypeptidase (murein4p4p) (periplasm) (MLDCP1Bpp), EC 3.4.17.13
   H2O + Two linked disacharide tetrapeptide murein units (uncrosslinked, middle of chain) -> D-Alanine + Two linked disacharide tetrapeptide and tripeptide murein units (uncrosslinked, middle of chain)  (periplasm)